A KEGG organism pathway
Organism: Ralstonia insidiosa (Prokaryotes > Bacteria > Betaproteobacteria > Ralstonia)
The steps and any description are KEGG's general ones. This genome's genes are matched to them by orthology.

## Interactions and regulation (reference wiring, genes placed by orthology)
  UDPMurNAc(oyl-L-Ala-D-gamma-Glu-L-Lys-D-Ala-D-Ala) inhibits ACS15_1745 [ampR].
  ACS15_2330 [nagZ] indirectly inhibits ACS15_0153 [blaI].
  ACS15_0153 [blaI] represses expression of blaP.
  bla/ACS15_0155 [oxa]/ACS15_5491 [blaOXA-22] inhibits beta-Lactam antibiotics.
  beta-Lactam antibiotics inhibits ACS15_3337 [mrcA], mrdA, ACS15_3148 [ftsI] and the complex of acrB group (acrB, ACS15_3896 [acrB], ACS15_4671 [acrB], ACS15_5345 [acrB], ACS15_2427 [mexY]) + acrA group (acrA, ACS15_3891 [acrA], ACS15_4672 [acrA], ACS15_5346 [acrA], ACS15_2428 [mexX]) + oprM group (oprM, ACS15_0782 [tolC], ACS15_4432 [tolC], ACS15_2077 [oprM], ACS15_3897 [oprM], ACS15_4101 [oprM], ACS15_4576 [oprM], ACS15_4865 [oprM]).
  beta-Lactam antibiotics indirectly activates ACS15_0071 [ampG].
  beta-Lactam antibiotics activates ACS15_0154 [blaR1].
  ACS15_0154 [blaR1] inhibits ACS15_0153 [blaI].
  ACS15_0071 [ampG] indirectly activates ACS15_2330 [nagZ].
  ACS15_2330 [nagZ] indirectly inhibits ACS15_1745 [ampR].
  blaP inhibits beta-Lactam antibiotics.

## Genes
  ACS15_0071: major Facilitator Superfamily protein [K08218]
  ACS15_2330: glycosyl hydrolase family 3 N terminal domain protein [K01207; EC 3.2.1.52]
  ACS15_1745: lysR substrate binding domain protein [K17850]
  ACS15_0154: beta-lactamase enzyme family protein [K02172]
  ACS15_0153: penicillinase repressor family protein [K02171]
  blaP (ACS15_0865): beta-lactamase [K17836; EC 3.5.2.6]
  ACS15_4656: hypothetical protein [K18148]
  ACS15_2428: efflux transporter, RND family, MFP subunit [K18094]
  ACS15_2427: RND transporter, hydrophobe/amphiphile efflux-1 family protein [K18095]
  ACS15_3891: efflux transporter, RND family, MFP subunit [K03585]
  acrA (ACS15_3895): acriflavine resistance protein A [K03585]
  ACS15_4672: efflux transporter, RND family, MFP subunit [K03585]
  ACS15_5346: efflux transporter, RND family, MFP subunit [K03585]
  acrB (ACS15_3890): acriflavine resistance protein B [K18138]
  ACS15_3896: RND transporter, hydrophobe/amphiphile efflux-1 family protein [K18138]
  ACS15_4671: acrB/AcrD/AcrF family protein [K18138]
  ACS15_5345: acrB/AcrD/AcrF family protein [K18138]
  ACS15_2077: efflux transporter, outer membrane factor (OMF) lipo, NodT family protein [K18139]
  oprM (ACS15_3889): outer membrane protein OprM [K18139]
  ACS15_3897: efflux transporter, outer membrane factor (OMF) lipo, NodT family protein [K18139]
  ACS15_4101: efflux transporter, outer membrane factor (OMF) lipo, NodT family protein [K18139]
  ACS15_4576: efflux transporter, outer membrane factor (OMF) lipo, NodT family protein [K18139]
  ACS15_4865: efflux transporter, outer membrane factor (OMF) lipo, NodT family protein [K18139]
  ACS15_0782: type I secretion outer membrane, TolC family protein [K12340]
  ACS15_4432: outer membrane efflux family protein [K12340]
  ACS15_3337: penicillin-binding, 1A family protein [K05366; EC 2.4.99.28, 3.4.16.4]
  mrdA (ACS15_3832): penicillin-binding protein 2 [K05515; EC 3.4.16.4]
  ACS15_3148: penicillin binding transpeptidase domain protein [K03587; EC 3.4.16.4]
  ACS15_0155: penicillin binding transpeptidase domain protein [K17838; EC 3.5.2.6]
  ACS15_5491: penicillin binding transpeptidase domain protein [K21276; EC 3.5.2.6]
  bla (ACS15_5682): beta-lactamase OXA-10 [K21277; EC 3.5.2.6]

This pathway is beta-Lactam resistance - Ralstonia insidiosa.
KEGG pathway rin01501
Class: Human Diseases > Drug resistance: antimicrobial

## Modules complete in this genome
  beta-Lactam resistance, Bla system (M00627)
  Carbapenem resistance (M00851)
